Gut microbiome atlas model msp_1541: Reactions with no subsystem (part 1 of 3)
Organism: unclassified Lachnospiraceae (metagenomic species pangenome msp_1541)
488 reactions.

- 4-(4-Deoxy-beta-D-gluc-4-enuronosyl)-D-galacturonate -> 2 5-Dehydro-4-deoxy-D-glucuronate in the cytosol. 4-(4-Deoxy-beta-D-gluc-4-enuronosyl)-D-galacturonate lyase (EC 4.2.2.6), no gene assigned.
- NADH + H+ + CoA-disulfide -> NAD + 2 CoA in the cytosol. CoA:NAD+ oxidoreductase (EC 1.8.1.14), no gene assigned.
- Phosphate + PPi -> H2O + Triphosphate in the cytosol. Triphosphate phosphohydrolase (EC 3.6.1.25, 3.6.1.1), no gene assigned.
- ADP + H+ + Triphosphate -> ATP + PPi in the cytosol. ATP:polyphosphate phosphotransferase (EC 2.7.4.1), no gene assigned.
- AMP + H+ + Triphosphate <-> ADP + PPi in the cytosol. adenylate kinase (Inorganic triphosphate) (EC 2.7.4.3), no gene assigned.
- H2O + Adenosine 3-5-bisphosphate -> Phosphate + AMP + H+ in the cytosol. Adenosine 3',5'-bisphosphate 3'(2')-phosphohydrolase (EC 3.1.3.7), no gene assigned.
- NH3 + S-Inosyl-L-homocysteine -> H2O + S-Adenosyl-homocysteine + H+ in the cytosol. S-Adenosyl-L-homocysteine aminohydrolase (EC 3.5.4.28), no gene assigned.
- 2 S-Adenosyl-L-methionine + UroporphyrinogenIII <-> 2 S-Adenosyl-homocysteine + 4 H+ + Sirohydrochlorin in the cytosol. uroporphyrinogen methyltransferase (EC 2.1.1.107), no gene assigned.
- Fe2+ + Sirohydrochlorin <-> 2 H+ + Siroheme in the cytosol. sirohydrochlorin ferrochelatase, no gene assigned.
- 54.613 H2O + 59.98 ATP + 0.001787 NAD + 4.5e-05 NADH + 0.000335 NADPH + 0.000112 NADP + 0.000168 CoA + 0.01128 NH3 + 0.000223 FAD + 0.000223 Pyridoxal phosphate + 0.000223 S-Adenosyl-L-methionine + 0.000279 Acetyl-CoA + 0.2557 L-Glutamate + 0.000223 Heme + 0.003008 Mn2+ + 0.5953 Glycine + 0.003008 Zn2+ + 0.4991 L-Alanine + 0.2091 GTP + 0.3334 L-Lysine + 0.2342 L-Aspartate + 0.000223 GSH + 0.00376 Sulfate + 0.2874 L-Arginine + 0.1298 CTP + 0.2557 L-Glutamine + 0.2097 L-Serine + 0.000223 TPP + 0.003008 Cu2+ + 0.1493 L-Methionine + 0.1401 UTP + 0.004512 Ca2+ + 0.05523 L-Tryptophan + 0.18 L-Phenylalanine + 0.134 L-Tyrosine + 3.1e-05 Malonyl-CoA + 9.8e-05 Succinyl-CoA + 0.08899 L-Cysteine + 0.000223 Tetrahydrofolate + 0.004512 Cl- + 0.4378 L-Leucine + 0.02481 dATP + 0.03327 Putrescine + 0.0921 L-Histidine + 0.000223 5-10-Methylenetetrahydrofolate + 0.2148 L-Proline + 0.2342 L-Asparagine + 0.003008 Co2+ + 0.4119 L-Valine + 0.2465 L-Threonine + 0.000223 10-Formyltetrahydrofolate + 0.000223 Chorismate + 0.000223 Riboflavin + 0.02561 dGTP + 0.007519 Mg + 0.006744 Spermidine + 0.2823 L-Isoleucine + 0.000223 5-Methyltetrahydrofolate + 0.02561 dCTP + 0.02481 TTP + 0.000223 Siroheme + 5.5e-05 Bactoprenyl diphosphate + 0.006767 Fe2+ + 0.006767 fe3 + 0.001345 two linked disacharide tripeptide murein units (uncrosslinked, middle of chain) + 0.000605 two disacharide linked murein units, tripeptide crosslinked tetrapeptide (A2pm->D-ala) (middle of chain) + 0.005381 two linked disacharide tetrapeptide murein units (uncrosslinked, middle of chain) + 0.005448 two disacharide linked murein units, tetrapeptide corsslinked tetrapeptide (A2pm->D-ala) (middle of chain) + 0.000673 three disacharide linked murein units (tetrapeptide crosslinked tetrapeptide (A2pm->D-ala) & tetrapeptide corsslinked tetrapeptide (A2pm->D-ala)) (middle of chain) -> 59.81 ADP + 58.8062 Phosphate + 0.7498 PPi + 59.81 H+ + Biomass in the cytosol. Biomass_Bacteria, no gene assigned.
- H2O + H+ + 2,3-Diaminopropionate -> 2 NH3 + Pyruvate in the cytosol. 2,3-Diaminopropionate ammonia-lyase (EC 4.3.1.15), no gene assigned.
- H2O + Cystathionine <-> NH3 + Pyruvate + Homocysteine in the cytosol. Cystathionine L-homocysteine-lyase (deaminating) (EC 4.4.1.8), no gene assigned.
- TPP + ALCTT <-> Pyruvate + 2-Hydroxyethyl-ThPP in the cytosol. 2-Acetolactate pyruvate-lyase (carboxylating) (EC 2.2.1.6), no gene assigned.
- CoA + Pyruvate + Oxidizedferredoxin -> CO2 + Acetyl-CoA + H+ + Reducedferredoxin in the cytosol. rxn05938 (EC 1.2.7.1), no gene assigned.
- Acetyl-CoA + Maltose -> CoA + Acetyl-maltose in the cytosol. Acetyl-CoA:maltose O-acetyltransferase (EC 2.3.1.79), no gene assigned.
- Acetyl-CoA + Bekanamycin -> CoA + H+ + N6'-Acetylkanamycin-B in the cytosol. Acetyl-CoA:kanamycin-B N6'-acetyltransferase (EC 2.3.1.82), no gene assigned.
- CoA + 2-Oxoglutarate + H+ + dTDP-4-acetamido-4,6-dideoxy-D-glucose <-> Acetyl-CoA + L-Glutamate + dTDP-4-oxo-6-deoxy-D-glucose in the cytosol. dTDP-4-acetamido-4,6-dideoxy-D-glucose:2-oxoglutarate (EC 2.6.1.33), no gene assigned.
- Acetyl-CoA + Chloramphenicol -> CoA + Chloramphenicol 3-acetate in the cytosol. Acetyl-CoA:chloramphenicol O3-acetyltransferase (EC 2.3.1.28), no gene assigned.
- Acetyl-CoA + beta-D-Galactoside -> CoA + 6-Acetyl-beta-D-galactoside in the cytosol. Acyl-CoA:beta-D-galactoside 6-acetyltransferase (EC 2.3.1.18), no gene assigned.
- Acetyl-CoA + Carboxybiotin-carboxyl-carrier protein -> Malonyl-CoA + Holo-[carboxylase] in the cytosol. Acetyl-CoA:carbon-dioxide ligase (ADP-forming) (EC 6.4.1.2), no gene assigned.
- ATP + H2CO3 + Holo-[carboxylase] <-> ADP + Phosphate + H+ + Carboxybiotin-carboxyl-carrier protein in the cytosol. biotin-carboxyl-carrier-protein:carbon-dioxide ligase (ADP-forming) (EC 6.3.4.14), no gene assigned.
- Acetyl-CoA + D-Glucose -> CoA + 6-Acetyl-D-glucose in the cytosol. D-glucose O-acetyltransferase (EC 2.3.1.79), no gene assigned.
- Acetyl-CoA + 2-Oxoglutarate -> CoA + H+ + trans-homoaconitate in the cytosol. alpha-ketoglutarate:CoA ligase (EC 4.1.3.-), no gene assigned.
- Acetyl-CoA + Phosphinothricin <-> CoA + N-Acetylphinothricin in the cytosol. acetyl-CoA:phosphinothricin N-acetyltransferase (EC 2.3.1.183), no gene assigned.
- ATP + L-Glutamate + 10-Formyltetrahydrofolate -> ADP + Phosphate + H+ + 10-Formyl-THF-L-glutamate in the cytosol. 10-Formyltetrahydrofolate:L-glutamate ligase (ADP-forming) (EC 6.3.2.12, 6.3.2.17), no gene assigned.
- ATP + L-Glutamate + 10-Formyl-THF-L-glutamate -> ADP + Phosphate + H+ + 10-Formyl-THF-polyglutamate in the cytosol. 10-Formyltetrahydrofolyl L-glutamate:L-glutamate gamma-ligase (EC 6.3.2.17), no gene assigned.
- 2-Oxoglutarate + 4-Hydroxy-L-glutamate <-> L-Glutamate + 4-Hydroxy-2-oxoglutarate in the cytosol. 4-Hydroxy-L-glutamate:2-oxoglutarate aminotransferase (EC 2.6.1.23, 2.6.1.1), no gene assigned.
- 2 L-Glutamate + Oxidizedferredoxin <-> 2-Oxoglutarate + L-Glutamine + 2 H+ + Reducedferredoxin in the cytosol. L-Glutamate:ferredoxin oxidoreductase (transaminating) (EC 1.4.7.1), no gene assigned.
- NADPH + CO2 + 2-Oxoglutarate -> NADP + 2 H+ + Oxalosuccinate in the cytosol. Oxalosuccinate:NADP+ oxidoreductase (decarboxylating) (EC 1.1.1.42), no gene assigned.
- CO2 + H+ + Succinyl-CoA + Reducedferredoxin <-> CoA + 2-Oxoglutarate + Oxidizedferredoxin in the cytosol. 2-oxoglutarate synthase (rev) (EC 1.2.7.3), no gene assigned.
- NADH + 2-Oxoglutarate + H+ -> NAD + 2-Hydroxyglutarate in the cytosol. rxn11732 (EC 1.1.1.95), no gene assigned.
- 2 Oxidizedferredoxin + H2 -> 2 H+ + 2 Reducedferredoxin in the cytosol. Reduced ferredoxin:H+ oxidoreductase (EC 1.12.7.2), no gene assigned.
- CoA + 2-Oxobutyrate + Oxidizedferredoxin <-> CO2 + H+ + Propionyl-CoA + Reducedferredoxin in the cytosol. 2-oxobutanoate:ferredoxin 2-oxidoreductase (CoA-propionylating) (EC 1.2.7.1, 1.2.7.2), no gene assigned.
- Pyruvate + H+ + Protein N-pros-phosphohistidine -> Phosphoenolpyruvate + Protein histidine in the cytosol. Phosphoenolpyruvate:protein-L-histidine N-pros-phosphotransferase (EC 2.7.3.9), no gene assigned.
- Phosphoenolpyruvate + CDP -> Pyruvate + CTP in the cytosol. CTP:pyruvate O2-phosphotransferase (EC 2.7.1.40), no gene assigned.
- CoA + Pyruvate + FMN + H+ -> CO2 + Acetyl-CoA + FMNH2 in the cytosol. PDH2 (EC 1.2.7.1), no gene assigned.
- 5-10-Methylenetetrahydrofolate + dUMP + FMNH2 <-> FMN + Tetrahydrofolate + dTMP in the cytosol. TMDSf (EC 2.1.1.45), no gene assigned.
- NAD + Tetrahydrofolate -> NADH + 3 H+ + Folate in the cytosol. 5,6,7,8-Tetrahydrofolate:NAD+ oxidoreductase (EC 1.5.1.3), no gene assigned.
- NADP + Tetrahydrofolate -> NADPH + 3 H+ + Folate in the cytosol. 5,6,7,8-Tetrahydrofolate:NADP+ oxidoreductase (EC 1.5.1.3), no gene assigned.
- Tetrahydrofolate + S-aminomethyldihydrolipoamide <-> NH3 + 5-10-Methylenetetrahydrofolate + Dihydrolipoamide in the cytosol. glycine-cleavage system (lipoamide) irreversible, mitochondrial (EC 2.1.2.10), no gene assigned.
- 5-10-Methylenetetrahydrofolate + FADH2 <-> FAD + 5-Methyltetrahydrofolate in the cytosol. 5-Methyltetrahyfrofolate:(acceptor) oxidoreductase (EC 1.5.1.20, 1.7.99.5), no gene assigned.
- H2O + Pyruvate + Glyceraldehyde3-phosphate -> Phosphate + CO2 + 1-Deoxy-D-xylulose in the cytosol. Hypothetical enzyme, no gene assigned.
- L-Tyrosine + L-Cysteine + 1-Deoxy-D-xylulose -> H2O + CO2 + NH3 + Pyruvate + 2 H+ + 4-Methyl-5--2-hydroxyethyl-thiazole + 4-Hydroxy-benzylalcohol in the cytosol. thiazole synthesis from xylulose, no gene assigned.
- Pyruvate + dCTP <-> Phosphoenolpyruvate + dCDP in the cytosol. rxn90004 (EC 2.7.1.40), no gene assigned.
- UDP + Phosphoenolpyruvate -> Pyruvate + UTP in the cytosol. UTP:pyruvate O2-phosphotransferase (EC 2.7.1.40), no gene assigned.
- Pyruvate + TTP <-> Phosphoenolpyruvate + dTDP in the cytosol. rxn90005 (EC 2.7.1.40), no gene assigned.
- Phosphoenolpyruvate + IDP -> Pyruvate + ITP in the cytosol. ITP:pyruvate O2-phosphotransferase (EC 2.7.1.40), no gene assigned.
- ITP + D-fructose-6-phosphate -> IDP + D-fructose-1,6-bisphosphate in the cytosol. ITP:D-fructose-6-phosphate 1-phosphotransferase (EC 2.7.1.11), no gene assigned.
- AMP + ITP <-> ADP + IDP in the cytosol. adentylate kinase (ITP) (EC 2.7.4.3), no gene assigned.
- ITP + Sedoheptulose7-phosphate -> IDP + Sedoheptulose 1,7-bisphosphate in the cytosol. ITP:Sedoheptulose 7-phosphate 1-phosphotransferase (EC 2.7.1.11), no gene assigned.
- UTP + D-fructose-6-phosphate -> UDP + D-fructose-1,6-bisphosphate in the cytosol. UTP:D-fructose-6-phosphate 1-phosphotransferase (EC 2.7.1.11), no gene assigned.
- UTP + Sedoheptulose7-phosphate -> UDP + Sedoheptulose 1,7-bisphosphate in the cytosol. UTP:Sedoheptulose 7-phosphate 1-phosphotransferase (EC 2.7.1.11), no gene assigned.
- NAD + 4-Hydroxy-benzylalcohol <-> NADH + H+ + p-Hydroxybenzaldehyde in the cytosol. 4-hydroxy-benzyl-alcohol dehydrogenase, no gene assigned.
- CTP + D-fructose-6-phosphate -> CDP + D-fructose-1,6-bisphosphate in the cytosol. CTP:D-fructose-6-phosphate 1-phosphotransferase (EC 2.7.1.11), no gene assigned.
- CTP + Sedoheptulose7-phosphate -> CDP + Sedoheptulose 1,7-bisphosphate in the cytosol. CTP:Sedoheptulose 7-phosphate 1-phosphotransferase (EC 2.7.1.11), no gene assigned.
- CTP + N-Acylneuraminate -> PPi + CMP-N-acylneuraminate in the cytosol. CTP:N-acylneuraminate cytidylyltransferase (EC 2.7.7.43), no gene assigned.
- CTP + 1,2-didodecanoyl-sn-glycerol 3-phosphate <-> PPi + CDP-1,2-didodecanoylglycerol in the cytosol. CDP-diacylglycerol synthetase (n-C12:0) (EC 2.7.7.41), no gene assigned.
- L-Serine + CDP-1,2-didodecanoylglycerol -> CMP + H+ + phosphatidylserine didodecanoyl in the cytosol. Phosphatidylserine syntase (n-C12:0) (EC 2.7.8.8), no gene assigned.
- 2 H+ + phosphatidylserine didodecanoyl <-> CO2 + phosphatidylethanolamine didodecanoyl in the cytosol. Phosphatidylserine decarboxylase (n-C12:0) (EC 4.1.1.65), no gene assigned.
- CTP + 1,2-ditetradecanoyl-sn-glycerol 3-phosphate <-> PPi + CDP-1,2-ditetradecanoylglycerol in the cytosol. CDP-diacylglycerol synthetase (n-C14:0) (EC 2.7.7.41), no gene assigned.
- L-Serine + CDP-1,2-ditetradecanoylglycerol -> CMP + H+ + phosphatidylserine ditetradecanoyl in the cytosol. Phosphatidylserine syntase (n-C14:0) (EC 2.7.8.8), no gene assigned.
- 2 H+ + phosphatidylserine ditetradecanoyl <-> CO2 + phosphatidylethanolamine ditetradecanoyl in the cytosol. Phosphatidylserine decarboxylase (n-C14:0) (EC 4.1.1.65), no gene assigned.
- CTP + 1,2-ditetradec-7-enoyl-sn-glycerol 3-phosphate <-> PPi + CDP-1,2-ditetradec-7-enoylglycerol in the cytosol. CDP-diacylglycerol synthetase (n-C14:1) (EC 2.7.7.41), no gene assigned.
- L-Serine + CDP-1,2-ditetradec-7-enoylglycerol -> CMP + H+ + phosphatidylserine ditetradec-7-enoyl in the cytosol. Phosphatidylserine syntase (n-C14:1) (EC 2.7.8.8), no gene assigned.
- 2 H+ + phosphatidylserine ditetradec-7-enoyl <-> CO2 + phosphatidylethanolamine ditetradec-7-enoyl in the cytosol. Phosphatidylserine decarboxylase (n-C14:1) (EC 4.1.1.65), no gene assigned.
- CTP + 1,2-dihexadecanoyl-sn-glycerol 3-phosphate <-> PPi + CDP-1,2-dihexadecanoylglycerol in the cytosol. CDP-diacylglycerol synthetase (n-C16:0) (EC 2.7.7.41), no gene assigned.
- L-Serine + CDP-1,2-dihexadecanoylglycerol -> CMP + H+ + phosphatidylserine dihexadecanoyl in the cytosol. Phosphatidylserine syntase (n-C16:0) (EC 2.7.8.8), no gene assigned.
- 2 H+ + phosphatidylserine dihexadecanoyl <-> CO2 + phosphatidylethanolamine dihexadecanoyl in the cytosol. Phosphatidylserine decarboxylase (n-C16:0) (EC 4.1.1.65), no gene assigned.
- CTP + 1,2-dihexadec-9-enoyl-sn-glycerol 3-phosphate <-> PPi + CDP-1,2-dihexadec-9-enoylglycerol in the cytosol. CDP-diacylglycerol synthetase (n-C16:1) (EC 2.7.7.41), no gene assigned.
- L-Serine + CDP-1,2-dihexadec-9-enoylglycerol -> CMP + H+ + phosphatidylserine dihexadec-9-enoyl in the cytosol. Phosphatidylserine syntase (n-C16:1) (EC 2.7.8.8), no gene assigned.
- 2 H+ + phosphatidylserine dihexadec-9-enoyl <-> CO2 + phosphatidylethanolamine dihexadec-9enoyl in the cytosol. Phosphatidylserine decarboxylase (n-C16:1) (EC 4.1.1.65), no gene assigned.
- 2 S-Adenosyl-L-methionine + phosphatidylethanolamine dihexadec-9enoyl -> 2 S-Adenosyl-homocysteine + 3 H+ + cyclopropane phosphatidylethanolamine dihexadec-9,10-cyclo-anoyl in the cytosol. cyclopropane fatty acid synthase (Phosphatidylethanolamine, n-C16:0) (EC 2.1.1.79), no gene assigned.
- CTP + 1,2-dioctadecanoyl-sn-glycerol 3-phosphate <-> PPi + CDP-1,2-dioctadecanoylglycerol in the cytosol. CDP-diacylglycerol synthetase (n-C18:0) (EC 2.7.7.41), no gene assigned.
- L-Serine + CDP-1,2-dioctadecanoylglycerol -> CMP + H+ + phosphatidylserine dioctadecanoyl in the cytosol. Phosphatidylserine syntase (n-C18:0) (EC 2.7.8.8), no gene assigned.
- 2 H+ + phosphatidylserine dioctadecanoyl <-> CO2 + phosphatidylethanolamine dioctadecanoyl in the cytosol. Phosphatidylserine decarboxylase (n-C18:0) (EC 4.1.1.65), no gene assigned.
- CTP + 1,2-dioctadec-11-enoyl-sn-glycerol 3-phosphate <-> PPi + CDP-1,2-dioctadec-11-enoylglycerol in the cytosol. CDP-diacylglycerol synthetase (n-C18:1) (EC 2.7.7.41), no gene assigned.
- L-Serine + CDP-1,2-dioctadec-11-enoylglycerol -> CMP + H+ + phosphatidylserine dioctadec-11-enoyl in the cytosol. Phosphatidylserine syntase (n-C18:1) (EC 2.7.8.8), no gene assigned.
- 2 H+ + phosphatidylserine dioctadec-11-enoyl <-> CO2 + phosphatidylethanolamine dioctadec-11-enoyl in the cytosol. Phosphatidylserine decarboxylase (n-C18:1) (EC 4.1.1.65), no gene assigned.
- 2 S-Adenosyl-L-methionine + phosphatidylethanolamine dioctadec-11-enoyl -> 2 S-Adenosyl-homocysteine + 3 H+ + cyclopropane phosphatidylethanolamine dioctadec-11,12-cyclo-anoyl in the cytosol. cyclopropane fatty acid synthase (Phosphatidylethanolamine, n-C18:0) (EC 2.1.1.79), no gene assigned.
- CTP + flavodoxin (reduced) <-> H2O + dCTP + flavodoxin (oxidized) in the cytosol. ribonucleoside-triphosphate reductase (CTP) (flavodoxin), no gene assigned.
- NADPH + H+ + flavodoxin (oxidized) <-> NADP + flavodoxin (reduced) in the cytosol. flavodoxin reductase (NADPH) (EC 1.18.1.2), no gene assigned.
- ATP + flavodoxin (reduced) <-> H2O + dATP + flavodoxin (oxidized) in the cytosol. ribonucleoside-triphosphate reductase (ATP) (flavodoxin), no gene assigned.
- H+ + dATP + 3-Phosphoglycerate <-> dADP + 1,3-Bisphospho-D-glycerate in the cytosol. rxn90003 (EC 2.7.2.3), no gene assigned.
- H+ + 3-Phosphoglycerate + dGTP <-> 1,3-Bisphospho-D-glycerate + dGDP in the cytosol. rxn90002 (EC 2.7.2.3), no gene assigned.
- CTP + Mevalonic acid -> CDP + 5-phosphomevalonate in the cytosol. mevalonate kinase (ctp) (EC 2.7.1.36), no gene assigned.
- CTP + L-Cysteine + 4-phosphopantothenate -> Phosphate + H+ + CDP + (R)-4'-Phosphopantothenoyl-L-cysteine in the cytosol. phosphopantothenate-cysteine ligase (EC 6.3.2.5), no gene assigned.
- CTP + 1,2-diisoheptadecanoyl-sn-glycerol 3-phosphate <-> PPi + CDP-1,2-diisoheptadecanoylglycerol in the cytosol. isoheptadecanoyl-phosphatidate cytidylyltransferase (EC 2.7.7.41), no gene assigned.
- L-Serine + CDP-1,2-diisoheptadecanoylglycerol -> CMP + H+ + Diisoheptadecanoylphosphatidylserine in the cytosol. isoheptadecanoyl-CDPdiacylglycerol-serine O-phosphatidyltransferase (EC 2.7.8.8), no gene assigned.
- CTP + 1,2-dianteisoheptadecanoyl-sn-glycerol 3-phosphate <-> PPi + CDP-1,2-dianteisoheptadecanoylglycerol in the cytosol. anteisoheptadecanoyl-phosphatidate cytidylyltransferase (EC 2.7.7.41), no gene assigned.
- L-Serine + CDP-1,2-dianteisoheptadecanoylglycerol -> CMP + H+ + Dianteisoheptadecanoylphosphatidylserine in the cytosol. anteisoheptadecanoyl-CDPdiacylglycerol-serine O-phosphatidyltransferase (EC 2.7.8.8), no gene assigned.
- CTP + 1,2-diisotetradecanoyl-sn-glycerol 3-phosphate <-> PPi + CDP-1,2-diisotetradecanoylglycerol in the cytosol. isotetradecanoyl-phosphatidate cytidylyltransferase (EC 2.7.7.41), no gene assigned.
- L-Serine + CDP-1,2-diisotetradecanoylglycerol -> CMP + H+ + Diisotetradecanoylphosphatidylserine in the cytosol. isotetradecanoyl-CDPdiacylglycerol-serine O-phosphatidyltransferase (EC 2.7.8.8), no gene assigned.
- CTP + 1,2-diisopentadecanoyl-sn-glycerol 3-phosphate <-> PPi + CDP-1,2-diisopentadecanoylglycerol in the cytosol. isopentadecanoyl-phosphatidate cytidylyltransferase (EC 2.7.7.41), no gene assigned.
- L-Serine + CDP-1,2-diisopentadecanoylglycerol -> CMP + H+ + Diisopentadecanoylphosphatidylserine in the cytosol. isopentadecanoyl-CDPdiacylglycerol-serine O-phosphatidyltransferase (EC 2.7.8.8), no gene assigned.
- CTP + 1,2-dianteisopentadecanoyl-sn-glycerol 3-phosphate <-> PPi + CDP-1,2-dianteisopentadecanoylglycerol in the cytosol. anteisopentadecanoyl-phosphatidate cytidylyltransferase (EC 2.7.7.41), no gene assigned.
- L-Serine + CDP-1,2-dianteisopentadecanoylglycerol -> CMP + H+ + Dianteisopentadecanoylphosphatidylserine in the cytosol. anteisopentadecanoyl-CDPdiacylglycerol-serine O-phosphatidyltransferase (EC 2.7.8.8), no gene assigned.
- CTP + 1,2-diisohexadecanoyl-sn-glycerol 3-phosphate <-> PPi + CDP-1,2-diisohexadecanoylglycerol in the cytosol. isohexadecanoyl-phosphatidate cytidylyltransferase (EC 2.7.7.41), no gene assigned.
- L-Serine + CDP-1,2-diisohexadecanoylglycerol -> CMP + H+ + Diisohexadecanoylphosphatidylserine in the cytosol. isohexadecanoyl-CDPdiacylglycerol-serine O-phosphatidyltransferase (EC 2.7.8.8), no gene assigned.
- 2-Oxobutyrate + 2-Hydroxyethyl-ThPP -> TPP + 2-Aceto-2-hydroxybutanoate in the cytosol. (S)-2-Aceto-2-hydroxybutanoate pyruvate-lyase (carboxylating) (EC 2.2.1.6), no gene assigned.
- TPP + D-Xylulose5-phosphate <-> Glyceraldehyde3-phosphate + 2-(1,2-Dihydroxyethyl)-TPP in the cytosol. D-xylulose-5-phosphate:thiamin diphosphate (EC 2.2.1.1, 2.2.1.3), no gene assigned.
- TPP + Sedoheptulose7-phosphate <-> ribose-5-phosphate + 2-(1,2-Dihydroxyethyl)-TPP in the cytosol. D-Sedoheptulose-7-phosphate:thiamin diphosphate (EC 2.2.1.1), no gene assigned.
- H2O + Acetamide -> NH3 + Acetate in the cytosol. Acetamide amidohydrolase (EC 3.5.1.4), no gene assigned.
- Selenocysteine + O-Acetylhomoserine <-> Acetate + H+ + Selenocystathionine in the cytosol. O-Acetylhomoserine succinate-lyase (adding cysteine) (EC 2.5.1.48), no gene assigned.
- H2O + Selenocystathionine <-> NH3 + 2-Oxobutyrate + Selenocysteine in the cytosol. Selenocystathionine Lysteine-lyase (deaminating) (EC 4.4.1.1), no gene assigned.
- CoA + 2-Amino-acetoacetate -> Acetyl-CoA + Glycine in the cytosol. Acetyl-CoA:glycine C-acetyltransferase (EC 2.3.1.29), no gene assigned.
- H2O + Glycodeoxycholate <-> Glycine + Deoxycholate in the cytosol. Glycodeoxycholate amidohydrolase (EC 3.5.1.24), no gene assigned.
- Glycine + H+ + Lipoamide <-> CO2 + S-aminomethyldihydrolipoamide in the cytosol. glycine-cleavage complex (lipoamide), mitochondrial (EC 1.4.4.2), no gene assigned.
- Phosphate + Glycine + 2 H+ + trdrd -> H2O + NH3 + Acetylphosphate + trdox in the cytosol. acetyl-phosphate ammonia:thioredoxin disulfide (EC 1.21.4.2), no gene assigned.
- H2O + Methanamine + Acetylphosphate + trdox <-> Phosphate + 2 H+ + Sarcosine + trdrd in the cytosol. acetyl-phosphate methylamine:thioredoxin disulfide (EC 1.21.4.3), no gene assigned.
- H2S2O3 + O-Acetyl-L-serine + trdrd -> Acetate + Sulfite + L-Cysteine + trdox in the cytosol. cysteine synthase (Thiosulfate) (EC 4.2.99.8, 2.5.1.47, 2.5.1.49), no gene assigned.
- Succinate + Cystathionine <-> L-Cysteine + O-Succinyl-L-homoserine in the cytosol. O-Succinyl-L-homoserine succinate-lyase (adding cysteine) (EC 2.5.1.48, 4.2.99.9), no gene assigned.
- trdrd + Ribonucleoside diphosphate -> H2O + 2'-Deoxyribonucleoside diphosphate + trdox in the cytosol. 2'-Deoxyribonucleoside diphosphate:oxidized-thioredoxin (EC 1.17.4.1), no gene assigned.
- Ribonucleoside triphosphate + trdrd -> H2O + 2'-Deoxyribonucleoside triphosphate + trdox in the cytosol. 2'-Deoxyribonucleoside triphosphate:oxydized-thioredoxin (EC 1.17.4.2), no gene assigned.
- H2O + Taurodeoxycholate <-> Taurine + Deoxycholate in the cytosol. Taurodeoxycholate amidohydrolase (EC 3.5.1.24), no gene assigned.
- NADP + trans-1,2-Dihydrobenzene-1,2-diol -> NADPH + H+ + Catechol in the cytosol. trans-1,2-dihydrobenzene-1,2-diol:NADP+ oxidoreductase (EC 1.3.1.20), no gene assigned.
- H2O + cellobiose 6-phoshate -> D-Glucose + D-glucose-6-phosphate in the cytosol. 6-Phospho-beta-D-glucosyl-(1,4)-D-gluxose glucohydrolase (EC 3.2.1.86), no gene assigned.
- D-Glucose <-> D-Fructose in the cytosol. xylose isomerase (EC 5.3.1.5), no gene assigned.
- ATP + D-Fructose -> ADP + D-fructose-6-phosphate in the cytosol. ATP:D-fructose 6-phosphotransferase (EC 2.7.1.1, 2.7.1.4), no gene assigned.
- PPi + D-fructose-6-phosphate -> Phosphate + H+ + D-fructose-1,6-bisphosphate in the cytosol. Pyrophosphate:D-fructose-6-phosphate 1-phosphotransferase (EC 2.7.1.90), no gene assigned.
- D-glucose-6-phosphate <-> D-fructose-6-phosphate in the cytosol. D-Glucose-6-phosphate ketol-isomerase (EC 5.3.1.9), no gene assigned.
- Maltose + Maltohexaose <-> D-Glucose + Maltoheptaose in the cytosol. Amylomaltase (maltohexaose) (EC 2.4.1.25), no gene assigned.
- ATP + D-Glucose -> ADP + beta-D-Glucose 6-phosphate in the cytosol. Glucokinase (EC 2.7.1.2), no gene assigned.
- H2O + alpha-Methyl-D-glucoside <-> D-Glucose + Methanol in the cytosol. beta-glucosidase (methyl-alpha-D-glucoside) (EC 3.2.1.21), no gene assigned.
- H2O + beta-Methylglucoside <-> D-Glucose + Methanol in the cytosol. beta-glucosidase (EC 3.2.1.21), no gene assigned.
- H2O + Protein glutamate methyl ester <-> H+ + Methanol + Protein glutamate in the cytosol. Protein-L-glutamate-O4-methyl-ester acylhydrolase (EC 3.1.1.61), no gene assigned.
- S-Adenosyl-L-methionine + Protein glutamate -> S-Adenosyl-homocysteine + Protein glutamate methyl ester in the cytosol. S-Adenosyl-L-methionine:protein-L-glutamate O-methyltransferase (EC 2.1.1.80), no gene assigned.
- H2O + Glycerophosphodiester -> Alcohol + Glycerol-3-phosphate in the cytosol. Glycerophosphodiester glycerophosphohydrolase (EC 3.1.4.46), no gene assigned.
- Glycerol-3-phosphate + 0.1 Palmitoyl-CoA + 0.03 strcoa + 0.03 Myristoyl-CoA + 0.07 fa11coa + 0.17 fa12coa + 0.01 fa1coa + 0.2 fa3coa + 0.34 fa4coa + 0.05 fa6coa <-> CoA + 0.01 1ag3p_BS in the cytosol. G3POA_BS (EC 2.3.1.15), no gene assigned.
- Glycerol-3-phosphate + 0.1 Palmitoyl-CoA + 0.03 strcoa + 0.03 Myristoyl-CoA + 0.07 Iso-C17:0 CoA + 0.17 Anteiso-C17:0 CoA + 0.01 Iso-C14:0 CoA + 0.2 Iso-C15:0 CoA + 0.34 Anteiso-C15:0 CoA + 0.05 Iso-C16:0 CoA <-> CoA + 0.01 1ag3p_BS in the cytosol. glycerol-3-phosphate O-acyltransferase (EC 2.3.1.15), no gene assigned.
- Glycerol-3-phosphate + Dodecanoyl-ACP -> ACP + 1-dodecanoyl-sn-glycerol 3-phosphate in the cytosol. glycerol-3-phosphate acyltransferase (C12:0) (EC 2.3.1.15), no gene assigned.
- Tetradecenoyl-ACP + 1-tetradec-7-enoyl-sn-glycerol 3-phosphate <-> ACP + 1,2-ditetradec-7-enoyl-sn-glycerol 3-phosphate in the cytosol. 1-tetradec-7-enoyl-sn-glycerol 3-phosphate O-acyltransferase (n-C14:1) (EC 2.3.1.51), no gene assigned.
- Octadecenoyl-ACP + 1-octadec-11-enoyl-sn-glycerol 3-phosphate <-> ACP + 1,2-dioctadec-11-enoyl-sn-glycerol 3-phosphate in the cytosol. 1-octadec-7-enoyl-sn-glycerol 3-phosphate O-acyltransferase (n-C18:1) (EC 2.3.1.51), no gene assigned.
- Glycerol-3-phosphate + Tetradecenoyl-ACP <-> ACP + 1-tetradec-7-enoyl-sn-glycerol 3-phosphate in the cytosol. glycerol-3-phosphate acyltransferase (C14:1) (EC 2.3.1.15), no gene assigned.
- Glycerol-3-phosphate + Octadecenoyl-ACP <-> ACP + 1-octadec-11-enoyl-sn-glycerol 3-phosphate in the cytosol. glycerol-3-phosphate acyltransferase (C18:1) (EC 2.3.1.15), no gene assigned.
- H2O + 1-octadec-11-enoyl-sn-glycerol 3-phosphate -> H+ + Glycerol-3-phosphate + octadecenoate in the cytosol. Lysophospholipase L1 (2-acylglycerophosphotidate, n-C18:1) (periplasm) (EC 3.1.1.5), no gene assigned.
- Glycerol-3-phosphate + Myristoyl-ACP -> ACP + 1-tetradecanoyl-sn-glycerol 3-phosphate in the cytosol. glycerol-3-phosphate acyltransferase (C14:0) (EC 2.3.1.15), no gene assigned.
- Myristoyl-ACP + 1-tetradecanoyl-sn-glycerol 3-phosphate -> ACP + 1,2-ditetradecanoyl-sn-glycerol 3-phosphate in the cytosol. 1-tetradecanoyl-sn-glycerol 3-phosphate O-acyltransferase (n-C14:0) (EC 2.3.1.51), no gene assigned.
- H2O + 1-tetradecanoyl-sn-glycerol 3-phosphate -> H+ + Glycerol-3-phosphate + Myristic acid in the cytosol. Lysophospholipase L1 (2-acylglycerophosphotidate, n-C14:0) (periplasm) (EC 3.1.1.5), no gene assigned.
- Glycerol-3-phosphate + Palmitoyl-ACP -> ACP + 1-hexadecanoyl-sn-glycerol 3-phosphate in the cytosol. glycerol-3-phosphate acyltransferase (C16:0) (EC 2.3.1.15), no gene assigned.
- Palmitoyl-ACP + 1-hexadecanoyl-sn-glycerol 3-phosphate -> ACP + 1,2-dihexadecanoyl-sn-glycerol 3-phosphate in the cytosol. 1-hexadecanoyl-sn-glycerol 3-phosphate O-acyltransferase (n-C16:0) (EC 2.3.1.51), no gene assigned.
- H2O + 1-hexadecanoyl-sn-glycerol 3-phosphate -> H+ + Glycerol-3-phosphate + Palmitate in the cytosol. Lysophospholipase L1 (2-acylglycerophosphotidate, n-C16:0) (periplasm) (EC 3.1.1.5), no gene assigned.
- Glycerol-3-phosphate + Hexadecenoyl-ACP -> ACP + 1-hexadec-9-enoyl-sn-glycerol 3-phosphate in the cytosol. glycerol-3-phosphate acyltransferase (C16:1) (EC 2.3.1.15), no gene assigned.
- Hexadecenoyl-ACP + 1-hexadec-9-enoyl-sn-glycerol 3-phosphate -> ACP + 1,2-dihexadec-9-enoyl-sn-glycerol 3-phosphate in the cytosol. 1-hexadec-7-enoyl-sn-glycerol 3-phosphate O-acyltransferase (n-C16:1) (EC 2.3.1.51), no gene assigned.
- H2O + 1-hexadec-9-enoyl-sn-glycerol 3-phosphate -> H+ + Glycerol-3-phosphate + hexadecenoate in the cytosol. Lysophospholipase L1 (2-acylglycerophosphotidate, n-C16:1) (periplasm) (EC 3.1.1.5), no gene assigned.
- Glycerol-3-phosphate + Octadecanoyl-ACP -> ACP + 1-octadecanoyl-sn-glycerol 3-phosphate in the cytosol. glycerol-3-phosphate acyltransferase (C18:0) (EC 2.3.1.15), no gene assigned.
- Octadecanoyl-ACP + 1-octadecanoyl-sn-glycerol 3-phosphate -> ACP + 1,2-dioctadecanoyl-sn-glycerol 3-phosphate in the cytosol. 1-octadecanoyl-sn-glycerol 3-phosphate O-acyltransferase (n-C18:0) (EC 2.3.1.51), no gene assigned.
- H2O + 1-octadecanoyl-sn-glycerol 3-phosphate -> H+ + Glycerol-3-phosphate + ocdca in the cytosol. Lysophospholipase L1 (2-acylglycerophosphotidate, n-C18:0) (periplasm) (EC 3.1.1.5), no gene assigned.
- Glycerol-3-phosphate + Palmitoyl-CoA -> CoA + 1-hexadecanoyl-sn-glycerol 3-phosphate in the cytosol. palmitoyl-glycerol-3-phosphate O-acyltransferase (EC 2.3.1.15), no gene assigned.
- Palmitoyl-CoA + 1-hexadecanoyl-sn-glycerol 3-phosphate -> CoA + 1,2-dihexadecanoyl-sn-glycerol 3-phosphate in the cytosol. palmitoyl-1-acylglycerol-3-phosphate O-acyltransferase (EC 2.3.1.51), no gene assigned.
- Glycerol-3-phosphate + Myristoyl-CoA -> CoA + 1-tetradecanoyl-sn-glycerol 3-phosphate in the cytosol. myristoyl-glycerol-3-phosphate O-acyltransferase (EC 2.3.1.15), no gene assigned.
- Myristoyl-CoA + 1-tetradecanoyl-sn-glycerol 3-phosphate -> CoA + 1,2-ditetradecanoyl-sn-glycerol 3-phosphate in the cytosol. myristoyl-1-acylglycerol-3-phosphate O-acyltransferase (EC 2.3.1.51), no gene assigned.
- Glycerol-3-phosphate + fa11coa -> CoA + 1-isoheptadecanoyl-sn-glycerol 3-phosphate in the cytosol. isoheptadecanoyl-glycerol-3-phosphate O-acyltransferase (EC 2.3.1.15), no gene assigned.
- fa11coa + 1-isoheptadecanoyl-sn-glycerol 3-phosphate -> CoA + 1,2-diisoheptadecanoyl-sn-glycerol 3-phosphate in the cytosol. isoheptadecanoyl-1-acylglycerol-3-phosphate O-acyltransferase (EC 2.3.1.51), no gene assigned.
- Glycerol-3-phosphate + fa12coa -> CoA + 1-anteisoheptadecanoyl-sn-glycerol 3-phosphate in the cytosol. anteisoheptadecanoyl-glycerol-3-phosphate O-acyltransferase (EC 2.3.1.15), no gene assigned.
- fa12coa + 1-anteisoheptadecanoyl-sn-glycerol 3-phosphate -> CoA + 1,2-dianteisoheptadecanoyl-sn-glycerol 3-phosphate in the cytosol. anteisoheptadecanoyl-1-acylglycerol-3-phosphate O-acyltransferase (EC 2.3.1.51), no gene assigned.
- Glycerol-3-phosphate + fa1coa -> CoA + 1-isotetradecanoyl-sn-glycerol 3-phosphate in the cytosol. isotetradecanoyl-glycerol-3-phosphate O-acyltransferase (EC 2.3.1.15), no gene assigned.
- fa1coa + 1-isotetradecanoyl-sn-glycerol 3-phosphate -> CoA + 1,2-diisotetradecanoyl-sn-glycerol 3-phosphate in the cytosol. isotetradecanoyl-1-acylglycerol-3-phosphate O-acyltransferase (EC 2.3.1.51), no gene assigned.
- Glycerol-3-phosphate + fa3coa -> CoA + 1-isopentadecanoyl-sn-glycerol 3-phosphate in the cytosol. isopentadecanoyl-glycerol-3-phosphate O-acyltransferase (EC 2.3.1.15), no gene assigned.
- fa3coa + 1-isopentadecanoyl-sn-glycerol 3-phosphate -> CoA + 1,2-diisopentadecanoyl-sn-glycerol 3-phosphate in the cytosol. isopentadecanoyl-1-acylglycerol-3-phosphate O-acyltransferase (EC 2.3.1.51), no gene assigned.
- Glycerol-3-phosphate + fa4coa -> CoA + 1-anteisopentadecanoyl-sn-glycerol 3-phosphate in the cytosol. anteisopentadecanoyl-glycerol-3-phosphate O-acyltransferase (EC 2.3.1.15), no gene assigned.